Protoporphyrin-IX biosynthesis in Streptomyces paromomycinus

Class: Porphyrin-containing compound metabolism. Proteins placed by automatic annotation (unreviewed entries).

Sub-pathway: 5-aminolevulinate from L-glutamyl-tRNA(Glu)
Step 1 of 2: glutamyl-tRNA reductase (EC 1.2.1.70). Genes: hemA (GKJPGBOP_04482, A0A401W617)
  (S)-4-amino-5-oxopentanoate + tRNA(Glu) + NADP(+) = L-glutamyl-tRNA(Glu) + NADPH + H(+) [RHEA:12344]
Step 2 of 2: glutamate-1-semialdehyde 2,1-aminomutase (EC 5.4.3.8). Genes: hemL_2 (GKJPGBOP_04522, A0A401W656)
  (S)-4-amino-5-oxopentanoate = 5-aminolevulinate [RHEA:14265]

Sub-pathway: coproporphyrinogen-III from 5-aminolevulinate
Step 1 of 4: porphobilinogen synthase (EC 4.2.1.24). Genes: hemB (GKJPGBOP_04485, A0A401W681)
  2 5-aminolevulinate = porphobilinogen + 2 H2O + H(+) [RHEA:24064]
Step 4 of 4: uroporphyrinogen decarboxylase (EC 4.1.1.37). Genes: hemE (GKJPGBOP_01836, A0A401VYK9)
  uroporphyrinogen III + 4 H(+) = coproporphyrinogen III + 4 CO2 [RHEA:19865]
